Organism: Roseateles toxinivorans. Proteins placed by automatic annotation (unreviewed entries).

Sub-pathway: L-methionine from S-methyl-5-thio-alpha-D-ribose 1-phosphate
Step 1 of 6: S-methyl-5-thioribose-1-phosphate isomerase (EC 5.3.1.23). Genes: mtnA (DES47_102895, A0A4R6QSM1)
  5-(methylsulfanyl)-alpha-D-ribose 1-phosphate = 5-(methylsulfanyl)-D-ribulose 1-phosphate [RHEA:19989]
  5-deoxy-alpha-D-ribose 1-phosphate = 5-deoxy-D-ribulose 1-phosphate [RHEA:61296]

Pathway: L-methionine biosynthesis via salvage pathway (amino-acid biosynthesis) in Roseateles toxinivorans.
